A KEGG organism pathway
Organism: Zootermopsis nevadensis (dampwood termite) (Eukaryotes > Animals > Insects > other Insecta)
The steps and any description are KEGG's general ones. This genome's genes are matched to them by orthology.

Interactions and regulation (reference wiring, genes placed by orthology)
aos/110838670 [AOS] inhibits Egfr.
Egfr activates drk.
Sos binds drk.
Ras85D/110839079 [KRAS]/110839080 [KRAS] binds drk.
Ras85D/110839079 [KRAS]/110839080 [KRAS] activates Raf.
Raf phosphorylates Dsor1.
Dsor1 phosphorylates rl.
rl phosphorylates pnt.
rl inhibits aop.

Genes
Egfr (110832144): epidermal growth factor receptor isoform X1 [K04361; EC 2.7.10.1]
drk (110836794): protein enhancer of sevenless 2B [K04364]
Sos (110832971): LOW QUALITY PROTEIN: protein son of sevenless-like [K03099]
110839079: GTPase HRas [K07827]
110839080: GTPase HRas [K07827]
Ras85D (110839890): GTPase HRas [K07827]
Raf (110836363): raf homolog serine/threonine-protein kinase phl [K04365; EC 2.7.11.1]
Dsor1 (110829818): dual specificity mitogen-activated protein kinase kinase dSOR1 isoform X1 [K04368; EC 2.7.12.2]
rl (110827503): mitogen-activated protein kinase 1 [K04371; EC 2.7.11.24]
aop (110834296): ets DNA-binding protein pokkuri-like isoform X1 [K03211]
pnt (110831426): transforming protein p68/c-ets-1 isoform X1 [K02678]
aos (110840362): protein giant-lens [K02104]
110838670: uncharacterized protein LOC110838670 [K02104]
N (110838984): LOW QUALITY PROTEIN: neurogenic locus Notch protein [K02599]
egh (110835055): beta-1,4-mannosyltransferase egh isoform X1 [K02359; EC 2.4.1.-]
brn (110836445): beta-1,3-galactosyltransferase brn [K02175; EC 2.4.1.62, 2.4.1.-]
110833120: R3H domain-containing protein 1 [K02360]
orb (110840112): cytoplasmic polyadenylation element-binding protein 1 isoform X1 [K02602]
orb2 (110832592): cytoplasmic polyadenylation element-binding protein 2 isoform X1 [K02602]
110838119: piwi-like protein Siwi [K02156]
AGO3 (110836510): piwi-like protein Ago3 [K02156]
110829777: piwi-like protein Siwi isoform X1 [K02156]
aub (110829791): piwi-like protein Siwi [K02156]
110831159: RNA-binding protein squid-like [K03102]
sqd (110832668): RNA-binding protein squid isoform X1 [K03102]
ed (110836526): formin-2 isoform X1 [K02184]
spir (110839828): protein spire-like [K02098]

This pathway is Dorso-ventral axis formation - Zootermopsis nevadensis (dampwood termite).
KEGG pathway zne04320
Class: Organismal Systems > Development and regeneration
